tetrahydrofolate biosynthesis I

Organism: Arabidopsis lyrata
Source: AlyrataCyc enzyme list, placed on PMN pathways by enzyme name (computationally predicted pathway/genome database)

Identifier: PWY-6614
Synonyms: folic acid biosynthesis I; folate biosynthesis I; THF biosynthesis I
Pathway class: Folate Biosynthesis
Linked pathways: 5,6,7,8-tetrahydrofolate -> folate polyglutamylation; (7,8-dihydropterin-6-yl)methyl diphosphate -> 6-hydroxymethyl-dihydropterin diphosphate biosynthesis I; 4-aminobenzoate -> 4-aminobenzoate biosynthesis; a tetrahydrofolate -> folate polyglutamylation
Evidence in the reference record: experimental

Summary (from the reference record of this pathway):
General Background Tetrahydrofolate (vitamin B9) and its derivatives, commonly termed folates, are essential cofactors that facilitate the transfer of one-carbon units from donor molecules into important biosynthetic pathways leading to methionine, purine, and pyrimidine biosynthesis. Folates also mediate the interconversion of serine and glycine, play a role in histidine catabolism [PMID 11001804], and in plants are also involved in photorespiration, amino acid metabolism and chloroplastic protein biosynthesis [PMID 11960743] [PMID 12644692]. Folates are abundant in green leaves, and folic acid was initially isolated from a large amount (four tons) of spinach leaves. The name folate is derived from the Latin folium (leaf) [PMID 3067148]. Folates are modified by the addition of glutamate moieties conjugated one to another via a series of γ-glutamyl links to form an oligo-γ-glutamyl tail. The polyglutamylated forms are usually preferred by the enzymes that use folates since the turnover rate of those compounds is markedly increased [PMID 9190084]. In addition, in eukaryotic cells the glutamylated forms of folate facilitate the retention of the vitamin within the cell and its subcellular compartments [PMID 1916088]. The product of this pathway, tetrahydropteroyl mono-L-glutamate (tetrahydropteroylmonoglutamate, H4PteGlu1, THF), is merely the parent structure of this large family of coenzymes. Members of the family differ in the oxidation state of the pteridine ring, the character of the one-carbon substituent at the N5 and N10 positions (see folate transformations I), and the number of conjugated glutamate residues (see folate polyglutamylation). About This Pathway This pathway for the de novo biosynthesis of folates is found in bacteria, fungi, and plants. Folates are tripartite molecules and are made up of a pterin, 4-aminobenzoate and L-glutamate moieties. The first two are synthesized from GTP and chorismate, respectively (see pathway 6-hydroxymethyl-dihydropterin diphosphate biosynthesis I for the biosynthesis of the former). The consecutive action of the FolK, FolP, FolC, and FolA enzymes finally produces the final product, tetrahydropteroyl mono-L-glutamate [PMID 12039964]. In plants the pterin moiety is formed from GTP in the cytosol, which couples to pABA (synthesized in plastids) in mitochondria followed by subsequent glutamylation and reduction steps which may take place in cytosol, mitochondria and plastids [PMID 11960743, 11752472]. The recent discovery that folylpolyglutamate synthases are present in cytosol, mitochondria and plastids with each of them encoded by a different gene in Arabidopsis thaliana [PMID 11752472] points to the fact that at least parts of the pathway can be carried out independently in those compartments. In addition to the de novo pathway, many organisms also possess salvage pathways that are used to re-synthesize tetrahydrofolate from breakdown products of folates in the cell, such as 5 or 10-formyl-tetrahydrofolate. About Folates In Animals While plants and many microorganisms can synthesize folate coenzymes by the de novo synthesis pathway, vertebrates are absolutely dependent on nutritional sources, making folate a vitamin. Food folates exist mainly as N5-methyl-tetrahydropteroyl mono-L-glutamate (5-methyl-H4PteGlun) and 10-formyl-tetrahydrofolate mono-L-glutamate (formyl-H4PteGlun) [PMID 405403]. Polyglutamyl folates are hydrolyzed to folylmonoglutamates by γ-glutamyl hydrolase, and metabolized within the enterocyte into 5-methyl-H4PteGlu1. This monoglutamyl folate coenzyme is the plasma form of the vitamin [PMID 13906633, 2736319], and is transported to peripheral tissues where it is demethylated by the vitamin B12-dependent folylpolyglutamate γ-glutamyl hydrolase to monoglutamyl tetrahydrofolate (H4PteGlu1). Insufficient supply of the vitamin in vertebrates leads to anemia in adults, and has been shown to cause neural tube malformation in human embryos [PMID 11744531]. In addition, folate defficiency has been linked to a number of other birth defects, several types of cancer, dementia, affective disorders, Down's syndrom, and serious conditions affecting pregnancy outcome (for a review, see [PMID 11001804]).

Reaction steps:
1. (7,8-dihydropterin-6-yl)methyl diphosphate + 4-aminobenzoate => 7,8-dihydropteroate + diphosphate (EC 2.5.1.15; H2PTEROATESYNTH-RXN)
   enzyme: dihydropteroate synthase, encoded by AL7G22240, AL3G52740, AL2G28280
2. L-glutamate + 7,8-dihydropteroate + ATP => H+ + 7,8-dihydrofolate monoglutamate + phosphate + ADP (EC 6.3.2.12; DIHYDROFOLATESYNTH-RXN)
   enzyme: dihydrofolate synthetase, encoded by AL7G47930
3. a 7,8-dihydrofolate + NADPH + H+ => a tetrahydrofolate + NADP+ (EC 1.5.1.3; DIHYDROFOLATEREDUCT-RXN)
   enzyme: dihydrofolate reductase, encoded by AL7G28840, AL7G16640, AL3G52520, AL4G10740

Genes (8): AL7G22240, AL3G52740, AL2G28280, AL7G47930, AL7G28840, AL7G16640, AL3G52520, AL4G10740
